FAD biosynthesis in Pseudonocardia autotrophica

Class: Cofactor biosynthesis. Proteins placed by automatic annotation (unreviewed entries).

Sub-pathway: FAD from FMN
Step 1 of 1: FAD synthase (EC 2.7.7.2). Genes: ribF_2 (BG845_03733, A0A1Y2MUM7)
  FMN + ATP + H(+) = FAD + diphosphate [RHEA:17237]
Step 1 of 1: FAD synthase (EC 2.7.7.2); riboflavin kinase (EC 2.7.1.26). Genes: ribF_1 (BG845_02198, A0A1Y2N1E2)
  FMN + ATP + H(+) = FAD + diphosphate [RHEA:17237]
  riboflavin + ATP = FMN + ADP + H(+) [RHEA:14357]
